Pathway: Monobactam biosynthesis - Fusobacterium necrophorum subsp. funduliforme
KEGG pathway fnf00261
Organism: Fusobacterium necrophorum subsp. funduliforme (Prokaryotes > Bacteria > Fusobacteriota > Fusobacterium)
The steps and any description are KEGG's general ones. This genome's genes are matched to them by orthology.
Class: Metabolism > Biosynthesis of other secondary metabolites

Monobactams are beta-lactam antibiotics containing a monocyclic beta-lactam nucleus, which is structurally different from penicillin and cephalosporin core structures with another fused ring. This diagram shows biosynthesis of nocardicin A, a naturally occurring monobactam, via the pentapeptide formed by condensation of L-4-hydroxyphenylglycine (L-pHPG), L-arginine and L-serine. Other naturally occurring monobactams are also shown but the biosynthetic pathway is not yet fully characterized. Sulfazecin and other 3-aminomonobactamic acid derivatives are derived from serine or threonine, and tabtoxinine-beta-lactam is a phytotoxin. Aztreonam, a synthetic monobactam originally isolated as SQ 26,180 from Chromobacterium violaceum, is the first clinically used monobactam.

Reactions:
- L-Aspartate => 4-Phospho-L-aspartate. ATP + L-Aspartate <=> ADP + 4-Phospho-L-aspartate (R00480, EC 2.7.2.4). Catalysed by aspartate kinase: BSQ88_03295.
- (S)-4-Hydroxymandelate => 4-Hydroxyphenylglyoxylate. (S)-4-Hydroxymandelate + Oxygen <=> 4-Hydroxyphenylglyoxylate + Hydrogen peroxide (R06633, EC 1.1.3.46). Catalysed by 4-hydroxymandelate oxidase: BSQ88_05685.

Other genes on the map:
- BSQ88_03290: aspartate-semialdehyde dehydrogenase [K00133; EC 1.2.1.11]
